EMBL GEMs Shewanella psychrophila WP2, a genome-scale metabolic model of Shewanella psychrophila WP2: subsystems with one or two reactions
The model file names no subsystems; reactions are grouped by the subsystem or pathway that their identifiers have in BiGG, VMH, KEGG or MetaCyc, so a group may be only a fragment of its pathway.

1. 4-Aminobutyraldehyde:NAD+ oxidoreductase, EC 1.2.1.3
   4-Aminobutanal + H2O + NADP+ -> 4-Aminobutanoate + 2 H+ + NADPH  (cytosol)
   Genes: WP_077751363.1
Subsystem: Urea cycle and metabolism of amino groups

1. Acetyl-CoA synthase (propionate), EC 6.2.1.17
   ATP + CoA + Propionate (n-C3:0) -> AMP + Propanoyl-CoA + Diphosphate  (cytosol)
   Genes: WP_077755634.1
2. (S)-Methylmalonate semialdehyde:NAD+ oxidoreductase (CoA-propanoylating), EC 1.2.1.27
   CoA + NAD+ + (S)-Methylmalonate semialdehyde -> CO2 + NADH + Propanoyl-CoA  (cytosol)
   Genes: WP_077752400.1 or WP_077752853.1
Subsystem: Propanoate metabolism

1. Acylphosphatase (2), EC 3.6.1.7
   Acetyl phosphate + H2O -> Acetate + H+ + Phosphate  (cytosol)
   Genes: WP_077752071.1
Subsystem: Pyruvate Met

1. 4 amino 5 hydroxymethyl 2 methylpyrimidine synthetase
   5-amino-1-(5-phospho-D-ribosyl)imidazole + H2O -> 4-Amino-5-hydroxymethyl-2-methylpyrimidine + Glycolaldehyde + 0.5 O2 + Phosphate  (cytosol)
Subsystem: Coenzymes and prosthetic groups

1. Phosphoribosylaminoimidazole carboxylase, EC 4.1.1.21
   5-amino-1-(5-phospho-D-ribosyl)imidazole + CO2 <-> 5-amino-1-(5-phospho-D-ribosyl)imidazole-4-carboxylate + H+  (cytosol)
   Genes: WP_077754112.1
Subsystem: IMP Biosynthesis

1. Alcohol dehydrogenase  glycerol  NADP, EC 1.1.1.72
   D-Glyceraldehyde + H+ + NADPH -> Glycerol + NADP+  (cytosol)
   Genes: WP_077752934.1
2. D-Glyceraldehyde dehydrogenase, EC 1.2.1.3
   D-Glyceraldehyde + H2O + NAD+ -> (R)-Glycerate + 2 H+ + NADH  (cytosol)
   Genes: WP_077751363.1 or WP_077754017.1
Subsystem: Glycerolipid metabolism

1. Aldehyde dehydrogenase  formaldehyde  NAD, EC 1.2.1.46
   Formaldehyde + H2O + NAD+ -> Formate + 2 H+ + NADH  (cytosol)
   Genes: WP_077754017.1
Subsystem: Redox Metabolism

1. Amylose hydrolysis by alpha-1,4-amylase
   199 H2O + Amylose (n=300 repeat units, alpha-1,4-glc) -> 100 D-Glucose + 100 Maltose  (extracellular space)
   Genes: WP_077751255.1
Subsystem: Starch metabolism

1. Aspartate 4-decarboxylase, EC 4.1.1.12
   L-Aspartate + H+ -> L-Alanine + CO2  (cytosol)
   Genes: WP_077752946.1
2. Serine-pyruvate aminotransferase, EC 2.6.1.51
   Pyruvate + L-Serine <-> L-Alanine + Hydroxypyruvate  (cytosol)
   Genes: WP_077753333.1
Subsystem: Alanine, aspartate and glutamate metabolism

1. Betaine-aldehyde dehydrogenase, EC 1.2.1.8
   Betaine aldehyde + H2O + NAD+ -> Glycine betaine + 2 H+ + NADH  (cytosol)
   Genes: WP_077753675.1
2. SER AL, EC 4.3.1.19
   L-Serine -> H+ + Pyruvate + Ammonia  (cytosol)
   Genes: WP_077753334.1
Subsystem: Glycine, serine and threonine metabolism

1. Betaine-aldehyde dehydrogenase, EC 1.2.1.8
   Betaine aldehyde + H2O + NADP+ -> Glycine betaine + 2 H+ + NADPH  (cytosol)
   Genes: WP_077753675.1
2. CHOLINE-SULFATASE-RXN, EC 3.1.6.6
   H2O + Choline sulfate -> Choline + H+ + Sulfate  (cytosol)
   Genes: WP_077755778.1
Subsystem: Alternate Carbon and Nitrogen source, Amines and Polyamines Metabolism

1. Beta-glucosidase, EC 3.2.1.74
   H2O + Cellobiose -> 2 D-Glucose  (cytosol)
   Genes: WP_077752217.1
2. Alpha glucosidase, EC 3.2.1.20
   H2O + Maltose -> 2 D-Glucose  (cytosol)
   Genes: WP_077751257.1
Subsystem: Starch and sucrose metabolism

1. Choline dehydrogenase, EC 1.1.1.1
   Choline + NAD+ -> Betaine aldehyde + H+ + NADH  (cytosol)
   Genes: WP_077751308.1 or WP_077752634.1 or WP_077753676.1
Subsystem: Other Amino Acid Metabolism

1. Choline dehydrogenase  FAD dependent, EC 1.1.99.1
   Choline + FAD -> Betaine aldehyde + FADH2  (cytosol)
   Genes: WP_077751777.1
Subsystem: Other function

1. Choline sulfate ABC transporter
   ATP [cytosol] + H2O [cytosol] + Choline sulfate [periplasm] -> ADP [cytosol] + H+ [cytosol] + Phosphate [cytosol] + Choline sulfate [cytosol]
Subsystem: Transport, ABC system

1. CMP deaminase, EC 3.5.4.12
   CMP + H+ + H2O -> Ammonium + UMP  (cytosol)
   Genes: WP_077752988.1
2. 5-Methylcytosine aminohydrolase, EC 3.5.4.1
   H+ + H2O + 5-Methylcytosine <-> Ammonium + Thymine  (cytosol)
   Genes: WP_077755764.1
Subsystem: Nucleotide Metabolism

1. Cyanate transport via proton symport
   Cyanate [extracellular space] + H+ [extracellular space] -> Cyanate [cytosol] + H+ [cytosol]
   Genes: WP_077751252.1
Subsystem: Putative Transporters

1. DCMP deaminase, EC 3.5.4.12
   DCMP + H+ + H2O <-> DUMP + Ammonium  (cytosol)
   Genes: WP_077752988.1
Subsystem: Pyrimidine metabolism

1. Dihydroneopterin aldolase
   Dihydroneopterin -> Glycolaldehyde + 2 Amino 4 hydroxy 6 hydroxymethyl 7 8 dihydropteridine  (cytosol)
   Genes: WP_077752835.1
2. Dihydropteroate synthase
   4-Aminobenzoate + 2 Amino 4 hydroxy 6 hydroxymethyl 7 8 dihydropteridine -> Dihydropteroate + H2O  (cytosol)
   Genes: WP_077754280.1
Subsystem: Folate biosynthesis

1. 6,7-dihydropteridine reductase, EC 1.5.1.34
   H+ + NADH + 6,7-Dihydrobiopterin -> NAD+ + Tetrahydrobiopterin  (cytosol)
   Genes: WP_077754508.1
Subsystem: Tetrahydrobiopterin

1. 3-hydroxyacyl-CoA dehydratase (3-hydroxyisobutyryl-CoA) (mitochondria), EC 4.2.1.17
   H2O + 2-Methylprop-2-enoyl-CoA -> (S)-3-Hydroxyisobutyryl-CoA  (cytosol)
Subsystem: Valine, leucine and isoleucine degradation

1. Flavodoxin reductase (NADPH)
   2 Flavodoxin semi oxidized + NADPH -> 2 Flavodoxin reduced + H+ + NADP+  (cytosol)
   Genes: WP_077751318.1 and WP_077754521.1
Subsystem: Iron uptake and metabolism

1. FRD5, EC 1.3.99.1
   Fumarate + Menaquinol 6 -> Succinate + Menaquinone 6  (cytosol)
   Genes: WP_077753294.1 and WP_077753295.1 and WP_077753296.1
Subsystem: TCA cycle

1. Glycolate oxidase, EC 1.1.3.15
   Glycolate + O2 -> Glyoxylate + Hydrogen peroxide  (cytosol)
   Genes: WP_077751052.1
2. Glyoxylate oxidase
   Glyoxylate + H2O + NAD+ -> 2 H+ + NADH + Oxalate  (cytosol)
   Genes: WP_077751363.1 or WP_077754017.1
Subsystem: Glyoxylate and dicarboxylate metabolism

1. Glycerate kinase, EC 2.7.1.31
   ATP + (R)-Glycerate -> 3-Phospho-D-glycerate + ADP + H+  (cytosol)
   Genes: WP_077752309.1
Subsystem: Glyoxylate Metabolism

1. Glycogen hydrolysis by samylases
   1124 H2O + Glycogen (n=1500 repeat units) (glc alpha 1,4/6 glc) -> 750 D-Glucose + 375 Maltose  (extracellular space)
   Genes: WP_077751255.1
Subsystem: Glycogen Metabolism

1. Glyoxalase I; Ni-dependent, EC 4.4.1.5
   (R)-S-Lactoylglutathione <-> Reduced glutathione + Methylglyoxal  (cytosol)
   Genes: WP_077751646.1
Subsystem: Calvin cycle/Pentose phosphate pathway

1. Glutathione peridoxase, EC 1.11.1.9
   2 Reduced glutathione + Hydrogen peroxide -> Oxidized glutathione + 2 H2O  (cytosol)
   Genes: WP_077752624.1
2. Glutathione hydralase (periplasmic), EC 3.4.19, 3.4.19.13
   Reduced glutathione + H2O -> Cys-Gly + L-Glutamate  (cytosol)
Subsystem: Glutathione metabolism

1. HCO3 equilibration reaction, EC 4.2.1.1
   CO2 + H2O <-> H+ + Bicarbonate  (cytosol)
   Genes: WP_077751196.1 (can also be spontaneous)
Subsystem: Butanoate metabolism

1. Hydroxymethylglutaryl-CoA lyase, EC 4.1.3.4
   Hydroxymethylglutaryl CoA -> Acetoacetate + Acetyl-CoA  (cytosol)
   Genes: WP_077752435.1
Subsystem: Terpenoid backbone biosynthesis

1. Isocitrate dehydrogenase (NAD), EC 1.1.1.41
   Isocitrate + NAD+ <-> 2-Oxoglutarate + CO2 + NADH  (cytosol)
   Genes: WP_077752564.1
Subsystem: Citrate cycle (TCA cycle)

1. Potassium transport out via proton antiport
   Potassium [cytosol] + H+ [extracellular space] -> H+ [cytosol] + Potassium [extracellular space]
   Genes: WP_077751016.1 or WP_077751017.1 or WP_077755520.1
Subsystem: Channel-type facilitator

1. 2C-methyl-D-erythritol 2,4 cyclodiphosphate dehydratase
   2-C-methyl-D-erythritol 2,4-cyclodiphosphate + H+ -> 1-hydroxy-2-methyl-2-(E)-butenyl 4-diphosphate + H2O  (cytosol)
   Genes: WP_077753926.1
Subsystem: Polyprenyl Metabolism

1. Methylmalonate-semialdehyde dehydrogenase (propanol), EC 1.2.1.87
   CoA + NAD+ + Propanal <-> H+ + NADH + Propanoyl-CoA  (cytosol)
   Genes: WP_077752853.1
Subsystem: 1 2 Propanediol Catabolism

1. Methylmalonate-semialdehyde dehydrogenase (malonic semialdehyde), EC 1.2.1.27
   CoA + Malonate semialdehyde + NAD+ -> Acetyl-CoA + CO2 + NADH  (cytosol)
   Genes: WP_077752853.1
Subsystem: Inositol Metabolism

1. NADH dehydrogenase (ubiquinone-8 & 3.5 protons), EC 1.6.5.3
   4.5 H+ [cytosol] + NADH [cytosol] + Ubiquinone-8 [cytosol] -> NAD+ [cytosol] + Ubiquinol-8 [cytosol] + 3.5 H+ [extracellular space]
   Genes: WP_077753684.1 and WP_077753685.1 and WP_077753686.1 and WP_077753687.1 and WP_077753688.1 and WP_077753689.1 and WP_077753690.1 and WP_077753691.1 and WP_077753692.1 and WP_077753693.1 and WP_077753694.1 and WP_077755743.1 and WP_077755744.1
2. Succinyl-coA reductase (NADPH), EC 1.2.1.76
   H+ + NADPH + Succinyl-CoA <-> CoA + NADP+ + Succinic semialdehyde  (cytosol)
   Genes: WP_077753078.1
Subsystem: Oxidoreduction of electron transfer metabolites

1. NDH 1
   3 H+ [cytosol] + NADPH [cytosol] + Menaquinone 6 [cytosol] -> NADP+ [cytosol] + 2 H+ [extracellular space] + Menaquinol 6 [cytosol]
Subsystem: Respiratory chain

1. Ammomnium proton dissociation
   H+ + Ammonia <-> Ammonium  (cytosol)
   Genes: none (spontaneous)
Subsystem: Other

1. Nucleoside-triphosphatase (ATP), EC 3.6.4.9
   ATP + H2O -> ADP + H+ + Phosphate  (cytosol)
   Genes: WP_077753721.1 or WP_077754281.1 or WP_077754987.1
2. ATP maintenance requirement, EC 3.6.1.15, 3.6.1.3, 3.6.1.5
   ATP + H2O -> ADP + H+ + Phosphate  (cytosol)
   Genes: none (spontaneous)
Subsystem: Biomass and maintenance functions

1. NTRARz
   Nitrate + Reduced thioredoxin -> H2O + Nitrite + Oxidized thioredoxin  (cytosol)
   Genes: WP_077751027.1
Subsystem: Nitrite metabolism

1. Phenylacetic acid transport via outer membrane porin
   Phenylacetic acid [extracellular space] <-> Phenylacetic acid [periplasm]
   Genes: WP_077754888.1 or WP_077755755.1
Subsystem: Aromatic Acid Breakdown

1. L-Phenylalanine,tetrahydrobiopterin:oxygen oxidoreductase (4-hydroxylating) Phenylalanine, tyrosine and tryptophan biosynthesis EC:1.14.16.1
   O2 + L-Phenylalanine + Tetrahydrobiopterin -> H2O + L-Tyrosine + 6,7-Dihydrobiopterin  (cytosol)
   Genes: WP_077753777.1
Subsystem: Homogentisate Pathway

1. Pyridoxine oxidase, EC 1.4.3.5
   O2 + Pyridoxine -> Hydrogen peroxide + Pyridoxal  (cytosol)
   Genes: WP_077754984.1
Subsystem: Vitamin B6 metabolism

1. Raffinose hydrolase, EC 3.2.1.26
   H2O + Raffinose -> D-Fructose + Melibiose  (periplasm)
Subsystem: Alternate Carbon source

1. D sorbitol transport in via proton symport
   H+ [extracellular space] + D-Sorbitol [extracellular space] -> H+ [cytosol] + D-Sorbitol [cytosol]
Subsystem: Secondary transporters

1. Sucrose phosphate synthase, EC 2.4.1.14
   D-Fructose 6-phosphate + UDPglucose -> H+ + Sucrose 6-phosphate + UDP  (cytosol)
   Genes: WP_077753754.1
2. Sucrose-phosphate phosphatase, EC 3.1.3.24
   H2O + Sucrose 6-phosphate -> Phosphate + Sucrose  (cytosol)
Subsystem: Glycogen and sucrose metabolism

1. Succinate transport via ABC system
   ATP [cytosol] + H2O [cytosol] + Succinate [extracellular space] -> ADP [cytosol] + H+ [cytosol] + Phosphate [cytosol] + Succinate [cytosol]
   Genes: WP_077753767.1
Subsystem: SUCC transport

1. Sulfite reductase  NADPH2, EC 1.8.1.2
   4 H+ + 3 NADPH + Sulfite -> 3 H2O + Hydrogen sulfide + 3 NADP+  (cytosol)
   Genes: WP_077750598.1 or WP_077755688.1
Subsystem: Phosphate and sulfur

1. DTDP-4-dehydrorhamnose reductase, EC 1.1.1.133
   DTDP-L-rhamnose + NADP+ <-> DTDP-4-dehydro-6-deoxy-L-mannose + H+ + NADPH  (cytosol)
   Genes: WP_077750726.1
Subsystem: Lipopolysaccharide biosynthesis

1. Hydrogen peroxide reductase (thioredoxin), EC 1.11.1.16
   Hydrogen peroxide + Reduced thioredoxin -> 2 H2O + Oxidized thioredoxin  (cytosol)
   Genes: WP_077751174.1 and WP_077753291.1
Subsystem: Cofactor and Prosthetic Group Metabolism

1. TMDSf, EC 2.1.1.45
   DUMP + Reduced FMN + 5,10-Methylenetetrahydrofolate -> DTMP + FMN + 5,6,7,8-Tetrahydrofolate  (cytosol)
Subsystem: Nucleotide interconversion

1. Tryptophan transaminase, EC 2.6.1.27
   2-Oxoglutarate + L-Tryptophan <-> L-Glutamate + Indolepyruvate  (cytosol)
   Genes: WP_077751867.1
Subsystem: Tryptophan metabolism

1. UDP-N-acetyl-D-glucosamine 2-epimerase (Hydrolysis), EC 5.1.3.7
   H2O + UDP-N-acetyl-D-glucosamine -> N-Acetyl-D-mannosamine + H+ + UDP  (cytosol)
   Genes: WP_077753837.1
Subsystem: Aminosugar metabolism

1. Uricase, EC 1.7.3.3
   2 H2O + O2 + Urate -> Allantoin + CO2 + Hydrogen peroxide  (cytosol)
   Genes: WP_077754026.1
Subsystem: Nucleotides and nucleic acids